RNA processing > mRNA silencing > transacting siRNA pathway > endoribonuclease (DCL4)
Manihot esculenta, MapMan bin assignment (MapMan store resource 540)

Identifier: 16.5.1.3
Parent bin: RNA processing > mRNA silencing > transacting siRNA pathway

Genes assigned to this bin (1):
- manes.14g140300
